D-alanine biosynthesis in Leucobacter komagatae

Class: Amino-acid biosynthesis. Proteins placed by automatic annotation (unreviewed entries).

Sub-pathway: D-alanine from L-alanine
Step 1 of 1: alanine racemase (EC 5.1.1.1). Genes: SD72_10375 (A0A0D0HX86), FB468_3135 (A0A542XXQ4), FB468_3225 (A0A542XY88), FB468_3394 (A0A542XYI1)
  L-alanine = D-alanine [RHEA:20249]
